S-adenosylmethioninamine biosynthesis in Fusarium albosuccineum

Class: Amine and polyamine biosynthesis. Proteins placed by automatic annotation (unreviewed entries).

Other members. Genes: FALBO_13010 (A0A8H4L1C5)
